Gut microbiome atlas model msp_0675: Porphyrin and chlorophyll metabolism
Organism: Sutterella sp. CAG:521 (metagenomic species pangenome msp_0675)
14 reactions.
The model file names no subsystems; reactions are grouped by the subsystem or pathway that their identifiers have in BiGG, VMH, KEGG or MetaCyc, so a group may be only a fragment of its pathway.

reaction | equation | compartment | EC | gene rule | PMID
rxn00029: 5-Aminolevulinate hydro-lyase(adding 5-aminolevulinate and | 2 5-Aminolevulinate -> 2 H2O + H+ + Porphobilinogen | cytosol | 4.2.1.24 | - | -
rxn00060: Porphobilinogen ammonia-lyase (polymerizing) | H2O + 4 Porphobilinogen -> 4 NH3 + Hydroxymethylbilane | cytosol | 2.5.1.61, 4.3.1.8 | - | -
rxn02264: Hydroxymethylbilane hydro-lyase(cyclizing) | Hydroxymethylbilane <-> H2O + UroporphyrinogenIII | cytosol | 4.2.1.75 | - | -
rxn02287: S-Adenosyl-L-methionine:uroporphyrin-III C-methyltransferase | 2 S-Adenosyl-L-methionine + UroporphyrinogenIII <-> 2 S-Adenosyl-homocysteine + 2 H+ + Precorrin 2 | cytosol | 2.1.1.107 | - | -
rxn02288: Uroporphyrinogen-III carboxy-lyase | 4 H+ + UroporphyrinogenIII <-> 4 CO2 + CoproporphyrinogenIII | cytosol | 4.1.1.37 | - | -
rxn04704: coproporphyrinogen-III:S-adenosyl-L-methionine | 2 S-Adenosyl-L-methionine + CoproporphyrinogenIII <-> 2 CO2 + 2 L-Methionine + ProtoporphyrinogenIX + 2 5'-Deoxyadenosine | cytosol | 1.3.99.22 | - | -
rxn00224: Protoporphyrin ferro-lyase | Protoporphyrin + Fe2+ -> Heme + 2 H+ | cytosol | 4.99.1.1 | - | -
rxn01629: (S)-4-Amino-5-oxopentanoate 4,5-aminomutase | 5-Aminolevulinate <-> L-Glutamate1-semialdehyde | cytosol | 5.4.3.8 | - | -
rxn06591: L-glutamate-semialdehyde: NADP+ | NADPH + H+ + L-Glutamyl-tRNA-Glu <-> NADP + L-Glutamate1-semialdehyde + tRNA-Glu | cytosol | 1.2.1.70 | - | -
rxn06937: L-Glutamate:tRNA(Glu) ligase (AMP-forming) | ATP + L-Glutamate + H+ + tRNA-Glu -> PPi + AMP + L-Glutamyl-tRNA-Glu | cytosol | 6.1.1.17, 6.1.1.24 | - | -
rxn03384: Uroporphyrinogen I carboxy-lyase | 4 H+ + UroporphyrinogenI <-> 4 CO2 + CoproporphyrinogenI | cytosol | 4.1.1.37 | - | -
rxn03536: Adenosyl cobinamide kinase | ADP + H+ + Adenosyl cobinamide phosphate -> ATP + Adenosyl cobinamide | cytosol | 2.7.1.156 | - | -
rxn03537: Adenosyl cobinamide phosphate guanyltransferase | GTP + H+ + Adenosyl cobinamide phosphate <-> PPi + Adenosylcobinamide-GDP | cytosol | 2.7.7.62 | - | -
rxn04413 | GDP + H+ + Adenosyl cobinamide phosphate -> GTP + Adenosyl cobinamide | cytosol | 2.7.1.156 | - | -